# Aminobenzoate degradation - Amphibacillus xylanus
KEGG pathway axl00627
Organism: Amphibacillus xylanus (Prokaryotes > Bacteria > Bacilli > Amphibacillus)
Genes are placed on KEGG's reference pathway by orthology. The organism may not use every step.
Class: Metabolism > Xenobiotics biodegradation and metabolism

[Reactions]
  Benzoyl phosphate => Benzoate. Benzoyl phosphate + H2O <=> Benzoate + Orthophosphate (R01421, EC 3.6.1.7). Catalysed by acylphosphatase: acyP (AXY_12930).
  Benzamide => Benzoate. Benzamide + H2O <=> Benzoate + Ammonia (R05590, EC 3.5.1.4). Catalysed by amidase: AXY_19810.
